Pathway: Pinene, camphor and geraniol degradation - Pleomorphomonas sp. SM30
KEGG pathway pleo00907
Organism: Pleomorphomonas sp. SM30 (Prokaryotes > Bacteria > Alphaproteobacteria > Pleomorphomonas)
Derived from the reference map by orthology, which does not show that the pathway is active here.
Class: Metabolism > Metabolism of terpenoids and polyketides

## Reactions
(2E)-5-Methylhexa-2,4-dienoyl-CoA => 3-Hydroxy-5-methylhex-4-enoyl-CoA. (2E)-5-Methylhexa-2,4-dienoyl-CoA + H2O <=> 3-Hydroxy-5-methylhex-4-enoyl-CoA (R08093, EC 4.2.1.17). Catalysed by 3-hydroxyacyl-CoA dehydrogenase / enoyl-CoA hydratase / 3-hydroxybutyryl-CoA epimerase: fadJ_1 (OHA_1_02278).
3-Hydroxy-5-methylhex-4-enoyl-CoA => 5-Methyl-3-oxo-4-hexenoyl-CoA. 3-Hydroxy-5-methylhex-4-enoyl-CoA + NAD+ <=> 5-Methyl-3-oxo-4-hexenoyl-CoA + NADH + H+ (R08094, EC 1.1.1.35). Catalysed by 3-hydroxyacyl-CoA dehydrogenase / enoyl-CoA hydratase / 3-hydroxybutyryl-CoA epimerase: fadJ_1.
cis-2-Methyl-5-isopropylhexa-2,5-dienoyl-CoA => 3-Hydroxy-2,6-dimethyl-5-methylene-heptanoyl-CoA. cis-2-Methyl-5-isopropylhexa-2,5-dienoyl-CoA + H2O <=> 3-Hydroxy-2,6-dimethyl-5-methylene-heptanoyl-CoA (R06411, EC 4.2.1.17). Catalysed by 3-hydroxyacyl-CoA dehydrogenase / enoyl-CoA hydratase / 3-hydroxybutyryl-CoA epimerase: fadJ_1.
trans-2-Methyl-5-isopropylhexa-2,5-dienoyl-CoA => 3-Hydroxy-2,6-dimethyl-5-methylene-heptanoyl-CoA. trans-2-Methyl-5-isopropylhexa-2,5-dienoyl-CoA + H2O <=> 3-Hydroxy-2,6-dimethyl-5-methylene-heptanoyl-CoA (R06412, EC 4.2.1.17). Catalysed by 3-hydroxyacyl-CoA dehydrogenase / enoyl-CoA hydratase / 3-hydroxybutyryl-CoA epimerase: fadJ_1.
Links (R)-(+)-Citronellal and Citronellate. (R)-(+)-Citronellal + NAD+ + H2O <=> Citronellate + NADH + H+ (R08087, EC 1.2.1.-). Catalysed by citronellol/citronellal dehydrogenase: tsaC1 (OHA_1_01753).
Links (S)-(-)-Citronellal and Citronellate. (S)-(-)-Citronellal + NAD+ + H2O <=> Citronellate + NADH + H+ (R08096, EC 1.2.1.-). Catalysed by citronellol/citronellal dehydrogenase: tsaC1.
Links beta-Citronellol and (R)-(+)-Citronellal. beta-Citronellol + NAD+ <=> (R)-(+)-Citronellal + NADH + H+ (R10125, EC 1.1.1.-). Catalysed by citronellol/citronellal dehydrogenase: tsaC1.
Links (-)-Citronellol and (S)-(-)-Citronellal. (-)-Citronellol + NAD+ <=> (S)-(-)-Citronellal + NADH + H+ (R10126, EC 1.1.1.-). Catalysed by citronellol/citronellal dehydrogenase: tsaC1.
